KBase model GCF_000022205.1: Fatty Acid Degradation
Organism: Halorubrum lacusprofundi ATCC 49239
5 reactions and 12 genes.
The model file names no subsystems; reactions are grouped by the subsystem or pathway that their identifiers have in BiGG, VMH, KEGG or MetaCyc, so a group may be only a fragment of its pathway.

- NAD + (S)-3-Hydroxybutyryl-CoA ⇌ NADH + H+ + Acetoacetyl-CoA in the cytosol. (S)-3-Hydroxybutanoyl-CoA:NAD+ oxidoreductase (EC 1.1.1.211, 1.1.1.35), encoded by HLAC_RS12225 and HLAC_RS08655.
- 2 Acetyl-CoA ⇌ CoA + Acetoacetyl-CoA in the cytosol. Acetyl-CoA:acetyl-CoA C-acetyltransferase (EC 2.3.1.9), encoded by (HLAC_RS03115 and HLAC_RS17040 and HLAC_RS04970 and HLAC_RS09195) or HLAC_RS09195.
- NADH + H+ + (2E)-Octenoyl-CoA → NAD + Octanoyl-CoA in the cytosol. acyl-CoA dehydrogenase (octanoyl-CoA), encoded by HLAC_RS05650 and HLAC_RS07410 and HLAC_RS05970 and HLAC_RS06530.
- NADH + H+ + (2E)-Tetradecenoyl-CoA → NAD + Myristoyl-CoA in the cytosol. acyl-CoA dehydrogenase (tetradecanoyl-CoA), encoded by HLAC_RS07410 and HLAC_RS05650 and HLAC_RS06530 and HLAC_RS05970.
- (S)-3-Hydroxybutyryl-CoA ⇌ H2O + Crotonyl-CoA in the cytosol. (S)-3-Hydroxybutanoyl-CoA hydro-lyase (EC 4.2.1.-, 4.2.1.17, 4.2.1.55), encoded by HLAC_RS05525 and HLAC_RS10895.